Pathway: Glyoxylate and dicarboxylate metabolism - Achromobacter seleniivolatilans
KEGG pathway asel00630
Organism: Achromobacter seleniivolatilans (Prokaryotes > Bacteria > Betaproteobacteria > Achromobacter)
Projected from a reference pathway through KEGG orthologs, so not all of it need apply to this organism.
Class: Metabolism > Carbohydrate metabolism

[Glyoxylate cycle (module M00012, complete in this genome)]
1. Acetyl-CoA + Oxaloacetate <=> Citrate. Citrate + CoA <=> Acetyl-CoA + H2O + Oxaloacetate (R00351, EC 2.3.3.1, 2.3.3.5). Catalysed by citrate synthase: RAS12_14955, RAS12_24920; 2-methylcitrate synthase: prpC (RAS12_15000).
2. Citrate <=> cis-Aconitate. Citrate <=> cis-Aconitate + H2O (R01325, EC 4.2.1.3). Catalysed by aconitate hydratase 2 / 2-methylisocitrate dehydratase: acnB (RAS12_01575); aconitate hydratase A / 2-methylisocitrate dehydratase: acnA (RAS12_01520), acnA (RAS12_27830).
3. cis-Aconitate <=> Isocitrate. Isocitrate <=> cis-Aconitate + H2O (R01900, EC 4.2.1.3). Catalysed by aconitate hydratase 2 / 2-methylisocitrate dehydratase: acnB; aconitate hydratase A / 2-methylisocitrate dehydratase: acnA.
4. Isocitrate => Glyoxylate. Isocitrate <=> Succinate + Glyoxylate (R00479, EC 4.1.3.1). Catalysed by isocitrate/methylisocitrate lyase: aceA (RAS12_01840).
5. Acetyl-CoA + Glyoxylate <=> (S)-Malate. (S)-Malate + CoA <=> Acetyl-CoA + H2O + Glyoxylate (R00472, EC 2.3.3.9). Catalysed by malate synthase: RAS12_22410.
6. (S)-Malate <=> Oxaloacetate. (S)-Malate + NAD+ <=> Oxaloacetate + NADH + H+ (R00342, EC 1.1.1.37). Catalysed by malate dehydrogenase: RAS12_14990.

[Photorespiration (module M00532, partly present)]
1. D-Ribulose 1,5-bisphosphate => 2-Phosphoglycolate + 3-Phospho-D-glycerate. Reaction R03140. No gene is listed for this step.
2. 2-Phosphoglycolate => Glycolate. 2-Phosphoglycolate + H2O <=> Glycolate + Orthophosphate (R01334, EC 3.1.3.18). Catalysed by phosphoglycolate phosphatase: RAS12_15375, RAS12_23470, RAS12_23805.
3. Glycolate + Oxygen <=> Glyoxylate + Hydrogen peroxide (R00475, EC 1.1.3.15). Catalysed by glycolate dehydrogenase FAD-linked subunit: RAS12_13655; glycolate dehydrogenase FAD-binding subunit: glcE (RAS12_13650); glycolate dehydrogenase iron-sulfur subunit: glcF (RAS12_13645).
4. Hydrogen peroxide => Oxygen. 2 Hydrogen peroxide <=> Oxygen + 2 H2O (R00009, EC 1.11.1.6). Catalysed by catalase: RAS12_08800, RAS12_21755.
5. From the product of step 3: Glyoxylate + L-Glutamate => 2-Oxoglutarate + Glycine. Glycine + 2-Oxoglutarate <=> Glyoxylate + L-Glutamate (R00372, EC 2.6.1.44, 2.6.1.-). Catalysed by alanine-glyoxylate transaminase / serine-glyoxylate transaminase / serine-pyruvate transaminase: RAS12_05135; 2-aminoadipate transaminase: RAS12_22440, RAS12_23425.
  Alternative to step 5: Glyoxylate => Glycine. L-Alanine + Glyoxylate <=> Pyruvate + Glycine (R00369, EC 2.6.1.44, 2.6.1.-). Catalysed by alanine-glyoxylate transaminase / serine-glyoxylate transaminase / serine-pyruvate transaminase: RAS12_05135; 2-aminoadipate transaminase: RAS12_22440, RAS12_23425.
6. Glycine => L-Serine. 5,10-Methylenetetrahydrofolate + Glycine + H2O <=> Tetrahydrofolate + L-Serine (R00945, EC 2.1.2.1). Catalysed by glycine hydroxymethyltransferase: glyA (RAS12_18710).
7. L-Serine + Glyoxylate <=> Hydroxypyruvate + Glycine (R00588, EC 2.6.1.45). Catalysed by alanine-glyoxylate transaminase / serine-glyoxylate transaminase / serine-pyruvate transaminase: RAS12_05135.
8. Hydroxypyruvate => D-Glycerate. D-Glycerate + NAD+ <=> Hydroxypyruvate + NADH + H+ (R01388, EC 1.1.1.26). Catalysed by glyoxylate reductase: RAS12_25490.
9. D-Glycerate => 3-Phospho-D-glycerate. Reaction R01514. No gene is listed for this step.
10. From the product of step 7: Glycine => Ammonia. Glycine + Tetrahydrofolate + NAD+ <=> 5,10-Methylenetetrahydrofolate + Ammonia + CO2 + NADH + H+ (R01221, EC 1.4.1.27). Catalysed by glycine cleavage system P protein (glycine dehydrogenase): gcvP (RAS12_26290); dihydrolipoyl dehydrogenase: RAS12_05780, lpdA (RAS12_09800), lpdA (RAS12_10110), lpdA (RAS12_14870), lpdA (RAS12_25085); glycine cleavage system T protein (aminomethyltransferase): gcvT (RAS12_26280); glycine cleavage system H protein: gcvH (RAS12_26285).

[Further reactions]
  Acetyl-CoA => Acetoacetyl-CoA. 2 Acetyl-CoA <=> CoA + Acetoacetyl-CoA (R00238, EC 2.3.1.9). Catalysed by acetyl-CoA C-acetyltransferase: RAS12_01180, RAS12_01620, RAS12_04580, RAS12_21195.
  Acetoacetyl-CoA => (R)-3-Hydroxybutanoyl-CoA. (R)-3-Hydroxybutanoyl-CoA + NADP+ <=> Acetoacetyl-CoA + NADPH + H+ (R01977, EC 1.1.1.36). Catalysed by acetoacetyl-CoA reductase: phbB (RAS12_14755), RAS12_16045, phbB (RAS12_26135).
  Formate <=> CO2. Formate + NAD+ <=> H+ + CO2 + NADH (R00519, EC 1.17.1.9). Catalysed by formate dehydrogenase major subunit: fdnG (RAS12_23705), fdhF (RAS12_28485); formate dehydrogenase iron-sulfur subunit: fdxH (RAS12_23710), RAS12_28490; formate dehydrogenase subunit delta: RAS12_28475; formate dehydrogenase subunit gamma: RAS12_23715, RAS12_28495.
  Glycolate => Glyoxylate. Glycolate + Acceptor <=> Glyoxylate + Reduced acceptor (R00476, EC 1.1.99.14). Catalysed by glycolate dehydrogenase FAD-linked subunit: RAS12_13655; glycolate dehydrogenase FAD-binding subunit: glcE; glycolate dehydrogenase iron-sulfur subunit: glcF.
  Glycolate <=> Glyoxylate. Glycolate + NAD+ <=> Glyoxylate + NADH + H+ (R00717, EC 1.1.1.26). Catalysed by glyoxylate reductase: RAS12_25490.
  L-Glutamate => L-Glutamine. ATP + L-Glutamate + Ammonia <=> ADP + Orthophosphate + L-Glutamine (R00253, EC 6.3.1.2). Catalysed by glutamine synthetase: RAS12_21945.
  D-Glycerate => 2-Phospho-D-glycerate. D-Glycerate + ATP <=> 2-Phospho-D-glycerate + ADP (R08572, EC 2.7.1.165). Catalysed by glycerate 2-kinase: RAS12_17725.
  Acetate => Acetyl-CoA. ATP + Acetate + CoA <=> AMP + Diphosphate + Acetyl-CoA (R00235, EC 6.2.1.1). Catalysed by acetyl-CoA synthetase: RAS12_10785, acs (RAS12_15180), RAS12_25870, acs (RAS12_29280).
  4-Hydroxy-2-oxoglutarate <=> Pyruvate + Glyoxylate (R00470, EC 4.1.3.42). Catalysed by 2-dehydro-3-deoxyphosphogluconate aldolase / (4S)-4-hydroxy-2-oxoglutarate aldolase: RAS12_17355.
  N-Formylderivatives => Formate. Formamide + H2O <=> Formate + Ammonia (R00524, EC 3.5.1.49). Catalysed by formamidase: RAS12_02285.
  N-Formylderivatives => Formate. N-Formyl-L-glutamate + H2O <=> Formate + L-Glutamate (R00525, EC 3.5.1.68). Catalysed by N-formylglutamate deformylase: hutG (RAS12_10325).
  N-Formylderivatives => Formate. 10-Formyltetrahydrofolate + H2O <=> Formate + Tetrahydrofolate (R00944, EC 3.5.1.10). Catalysed by formyltetrahydrofolate deformylase: purU (RAS12_17445).
  N-Formylderivatives => Formate. L-Formylkynurenine + H2O <=> Formate + L-Kynurenine (R01959, EC 3.5.1.9). Catalysed by arylformamidase: kynB (RAS12_14285).
  meso-Tartaric acid <=> 2-Hydroxy-3-oxosuccinate. meso-Tartaric acid + NAD+ <=> 2-Hydroxy-3-oxosuccinate + NADH + H+ (R02545, EC 1.1.1.93). Catalysed by tartrate dehydrogenase/decarboxylase / D-malate dehydrogenase: RAS12_12650.
  (R,R)-Tartaric acid <=> 2-Hydroxy-3-oxosuccinate. (R,R)-Tartaric acid + NAD+ <=> 2-Hydroxy-3-oxosuccinate + NADH + H+ (R06180, EC 1.1.1.93). Catalysed by tartrate dehydrogenase/decarboxylase / D-malate dehydrogenase: RAS12_12650.

[Other genes on the map]
  RAS12_18270: glyoxylate/hydroxypyruvate reductase
  RAS12_21610: glyoxylate/hydroxypyruvate reductase

[Modules complete in this genome]
  Glyoxylate cycle (M00012)
  Glycine cleavage system (M00621)
